# Amino acid metabolism > biosynthesis > shikimate family > phenylalanine and tyrosine > arogenate dehydrogenase (ADH)

Organism: Utricularia gibba
Source: MapMan bin assignment (PLAZA 5.0)

Genes assigned to this bin (1):
- unitig_37.g12640

Identifier: 4.1.5.2.3
Parent bin: Amino acid metabolism > biosynthesis > shikimate family > phenylalanine and tyrosine
